L-histidine biosynthesis in Nocardioides albus

Class: Amino-acid biosynthesis. Proteins placed by automatic annotation (unreviewed entries).

Sub-pathway: L-histidine from 5-phospho-alpha-D-ribose 1-diphosphate
Step 1 of 9: ATP phosphoribosyltransferase (EC 2.4.2.17). Genes: hisG (FHS12_004930, A0A7W5A9R7)
  1-(5-phospho-beta-D-ribosyl)-ATP + diphosphate = 5-phospho-alpha-D-ribose 1-diphosphate + ATP [RHEA:18473]
Step 2 of 9: phosphoribosyl-ATP diphosphatase (EC 3.6.1.31). Genes: hisE (FHS12_004931, A0A7W5A9N1)
  1-(5-phospho-beta-D-ribosyl)-ATP + H2O = 1-(5-phospho-beta-D-ribosyl)-5'-AMP + diphosphate + H(+) [RHEA:22828]
Step 3 of 9: phosphoribosyl-AMP cyclohydrolase (EC 3.5.4.19); phosphoribosyl-ATP diphosphatase (EC 3.6.1.31). Genes: hisI (FHS12_002286, A0A7W5A4H7)
  1-(5-phospho-beta-D-ribosyl)-5'-AMP + H2O = 1-(5-phospho-beta-D-ribosyl)-5-[(5-phospho-beta-D-ribosylamino)methylideneamino]imidazole-4-carboxamide [RHEA:20049]
  1-(5-phospho-beta-D-ribosyl)-ATP + H2O = 1-(5-phospho-beta-D-ribosyl)-5'-AMP + diphosphate + H(+) [RHEA:22828]
Step 4 of 9: 1-(5-phosphoribosyl)-5-[(5-phosphoribosylamino)methylideneamino]imidazole-4-carboxamide isomerase (EC 5.3.1.16). Genes: hisA (FHS12_002292, A0A7W5A4E1)
  1-(5-phospho-beta-D-ribosyl)-5-[(5-phospho-beta-D-ribosylamino)methylideneamino]imidazole-4-carboxamide = 5-[(5-phospho-1-deoxy-D-ribulos-1-ylimino)methylamino]-1-(5-phospho-beta-D-ribosyl)imidazole-4-carboxamide [RHEA:15469]
Step 5 of 9: imidazole glycerol-phosphate synthase (EC 4.3.2.10). Genes: hisF (FHS12_002291, A0A7W5A4N4)
  5-[(5-phospho-1-deoxy-D-ribulos-1-ylimino)methylamino]-1-(5-phospho-beta-D-ribosyl)imidazole-4-carboxamide + L-glutamine = D-erythro-1-(imidazol-4-yl)glycerol 3-phosphate + 5-amino-1-(5-phospho-beta-D-ribosyl)imidazole-4-carboxamide + L-glutamate + H(+) [RHEA:24793]
Step 5 of 9: imidazole glycerol-phosphate synthase (EC 4.3.2.10); glutaminase (EC 3.5.1.2). Genes: hisH (FHS12_002298, A0A7W5F8V2)
  5-[(5-phospho-1-deoxy-D-ribulos-1-ylimino)methylamino]-1-(5-phospho-beta-D-ribosyl)imidazole-4-carboxamide + L-glutamine = D-erythro-1-(imidazol-4-yl)glycerol 3-phosphate + 5-amino-1-(5-phospho-beta-D-ribosyl)imidazole-4-carboxamide + L-glutamate + H(+) [RHEA:24793]
  L-glutamine + H2O = L-glutamate + NH4(+) [RHEA:15889]
Step 6 of 9: imidazoleglycerol-phosphate dehydratase (EC 4.2.1.19). Genes: hisB (FHS12_002299, A0A7W5A446)
  D-erythro-1-(imidazol-4-yl)glycerol 3-phosphate = 3-(imidazol-4-yl)-2-oxopropyl phosphate + H2O [RHEA:11040]
Step 7 of 9: histidinol-phosphate transaminase (EC 2.6.1.9). Genes: hisC (FHS12_002300, A0A7W5A4Z4)
  L-histidinol phosphate + 2-oxoglutarate = 3-(imidazol-4-yl)-2-oxopropyl phosphate + L-glutamate [RHEA:23744]
Step 9 of 9: histidinol dehydrogenase (EC 1.1.1.23). Genes: hisD (FHS12_002301, A0A7W5A4I7)
  L-histidinol + 2 NAD(+) + H2O = L-histidine + 2 NADH + 3 H(+) [RHEA:20641]

Not placed at a step:
Other members. Genes: FHS12_001587 (A0A7W5F839)
